Clusters of the STRING functional association network
Organism: Brachypodium distachyon
Each line gives the genes, then the name.

A0A0Q3ILG4, LOC100838133, LOC100836215, A0A2K2CU55, LOC100825838, A0A2K2DL62, I1GVB5_BRADI, I1I1F6_BRADI, I1IUM0_BRADI, I1J0W4_BRADI, I1J0Z8_BRADI -> Mixed, incl. RING domain-containing protein NIP1/2-like, and Mitochondrial glycoprotein
LOC100838133, LOC100836215, A0A2K2CU55, I1I1F6_BRADI, I1IUM0_BRADI -> Mixed, incl. Mitochondrial glycoprotein, and RING domain-containing protein NIP1/2-like
LOC100825838, A0A2K2DL62, I1GVB5_BRADI, I1J0W4_BRADI, I1J0Z8_BRADI -> RING domain-containing protein NIP1/2-like, and Zinc finger, RING-CH-type
LOC100833984, A0A2K2CGH8, I1H5Y6_BRADI, I1HF43_BRADI, I1IE86_BRADI, I1J3W0_BRADI -> Mixed, incl. Zinc-ribbon, and Branched-chain amino acid transmembrane transporter activity
LOC100844304, A0A0Q3HJ56, A0A0Q3PVF1, LOC112270077, I1IS49_BRADI -> RNA recognition motif 2
LOC104582094, A0A0Q3JY63, LOC100824264, LOC100845195, A0A2K2DVU2, I1HQR3_BRADI, I1HZ69_BRADI, I1I4C5_BRADI, I1I863_BRADI, I1ICH2_BRADI, I1IE29_BRADI, I1IE85_BRADI, I1IEI8_BRADI, I1IMM7_BRADI, I1IR25_BRADI, I1IZZ0_BRADI -> Mostly uncharacterized, incl. Probable E3 ubiquitin-protein ligase XERICO-like, and Pterin 4 alpha carbinolamine dehydratase
A0A0Q3JY63, LOC100824264, LOC100845195, A0A2K2DVU2, I1HQR3_BRADI, I1I4C5_BRADI, I1ICH2_BRADI, I1IE29_BRADI, I1IEI8_BRADI, I1IR25_BRADI, I1IZZ0_BRADI -> Mostly uncharacterized, incl. Pterin 4 alpha carbinolamine dehydratase, and Probable E3 ubiquitin-protein ligase XERICO-like
A0A0Q3JY63, A0A2K2DVU2, I1HQR3_BRADI, I1I4C5_BRADI, I1IE29_BRADI, I1IZZ0_BRADI -> Mixed, incl. Pterin 4 alpha carbinolamine dehydratase, and Regulation of hydrogen peroxide biosynthetic process
LOC104582094, I1HZ69_BRADI, I1I863_BRADI, I1IE85_BRADI, I1IMM7_BRADI -> Probable E3 ubiquitin-protein ligase XERICO-like, and Zinc finger, RING-type
A0A0Q3MLI1, I1GS14_BRADI, I1HEI4_BRADI, I1HI99_BRADI, I1IQ29_BRADI -> Uncharacterized
A0A0Q3EVQ1, LOC100822297, LOC100826142, A0A0Q3JRP8, A0A0Q3K2X0, LOC100845976, A0A0Q3KC80, A0A0Q3LQS4, LOC100843817, A0A0Q3RRV6, A0A2K2CFB4, A0A2K2CWI5, A0A2K2DD37, I1GL81_BRADI, I1GP29_BRADI, I1GUM9_BRADI, I1GVC5_BRADI, I1GX33_BRADI, I1GYD2_BRADI, I1H5V9_BRADI, I1H7C0_BRADI, I1H977_BRADI, I1H9D0_BRADI, I1H9Z7_BRADI, I1HEU5_BRADI, I1HSL1_BRADI, I1HTZ7_BRADI, I1HWE4_BRADI, I1HWL6_BRADI, I1HY45_BRADI, I1HZB5_BRADI, I1HZP2_BRADI, I1I0K1_BRADI, I1I5I8_BRADI, I1I5N4_BRADI, I1I6H9_BRADI, I1I725_BRADI, I1I748_BRADI, I1I7A3_BRADI, I1IBH1_BRADI, I1IEB0_BRADI, I1IEZ3_BRADI, I1IFM4_BRADI, I1IHW9_BRADI, I1IIX1_BRADI, I1IKN0_BRADI, I1IQV6_BRADI, I1IUL5_BRADI, I1IWB2_BRADI, I1IZW7_BRADI, I1J0D2_BRADI, I1J2P6_BRADI, I1J335_BRADI -> Mixed, incl. Plastid-lipid-associated protein, and Protein of unknown function DUF1517
A0A0Q3EVQ1, LOC100822297, LOC100826142, A0A0Q3JRP8, A0A0Q3K2X0, LOC100845976, A0A0Q3KC80, A0A0Q3LQS4, LOC100843817, A0A0Q3RRV6, A0A2K2CWI5, A0A2K2DD37, I1GUM9_BRADI, I1GYD2_BRADI, I1H7C0_BRADI, I1H977_BRADI, I1H9D0_BRADI, I1H9Z7_BRADI, I1HEU5_BRADI, I1HSL1_BRADI, I1HTZ7_BRADI, I1HZB5_BRADI, I1I0K1_BRADI, I1I5I8_BRADI, I1I5N4_BRADI, I1I725_BRADI, I1I7A3_BRADI, I1IEZ3_BRADI, I1IFM4_BRADI, I1IHW9_BRADI, I1IIX1_BRADI, I1IQV6_BRADI, I1IUL5_BRADI, I1J2P6_BRADI -> Mixed, incl. Protein of unknown function DUF1517, and Protein CURVATURE THYLAKOID 1
A0A0Q3EVQ1, LOC100822297, LOC100826142, A0A0Q3JRP8, A0A0Q3K2X0, LOC100845976, A0A0Q3KC80, A0A0Q3LQS4, LOC100843817, A0A0Q3RRV6, A0A2K2CWI5, A0A2K2DD37, I1GUM9_BRADI, I1GYD2_BRADI, I1H7C0_BRADI, I1H977_BRADI, I1H9D0_BRADI, I1H9Z7_BRADI, I1HEU5_BRADI, I1HTZ7_BRADI, I1HZB5_BRADI, I1I0K1_BRADI, I1I5N4_BRADI, I1I725_BRADI, I1IEZ3_BRADI, I1IFM4_BRADI, I1IHW9_BRADI, I1IIX1_BRADI, I1IQV6_BRADI -> Mixed, incl. Protein of unknown function DUF1517, and Protein CURVATURE THYLAKOID 1
A0A0Q3EVQ1, LOC100826142, A0A0Q3K2X0, LOC100845976, A0A0Q3KC80, A0A0Q3LQS4, A0A2K2CWI5, A0A2K2DD37, I1GUM9_BRADI, I1H7C0_BRADI, I1H977_BRADI, I1H9D0_BRADI, I1H9Z7_BRADI, I1HEU5_BRADI, I1HZB5_BRADI, I1I0K1_BRADI, I1I5N4_BRADI, I1I725_BRADI, I1IEZ3_BRADI, I1IHW9_BRADI, I1IIX1_BRADI, I1IQV6_BRADI -> Mixed, incl. Protein CURVATURE THYLAKOID 1, and Protein of unknown function DUF1517
LOC100826142, A0A0Q3K2X0, LOC100845976, A0A0Q3KC80, A0A0Q3LQS4, A0A2K2CWI5, A0A2K2DD37, I1GUM9_BRADI, I1H7C0_BRADI, I1H977_BRADI, I1H9Z7_BRADI, I1HEU5_BRADI, I1I725_BRADI, I1IEZ3_BRADI, I1IIX1_BRADI, I1IQV6_BRADI -> Mixed, incl. Protein CURVATURE THYLAKOID 1, and Protein CHAPERONE-LIKE PROTEIN OF POR1-like
A0A0Q3K2X0, LOC100845976, A0A0Q3KC80, A0A2K2CWI5, A0A2K2DD37, I1H7C0_BRADI, I1H9Z7_BRADI -> Mixed, incl. Protein CHAPERONE-LIKE PROTEIN OF POR1-like , and Protein CURVATURE THYLAKOID 1
LOC100830414, A0A0Q3GWA4, A0A2K2DF71, LOC100829576, I1GNA7_BRADI -> DNA double-strand break processing, and DEAD-box helicase, OB fold
LOC100826142, A0A0Q3LQS4, I1GUM9_BRADI, I1I725_BRADI, I1IQV6_BRADI -> Protein of unknown function DUF1517, and Protein CURVATURE THYLAKOID 1
I1HSL1_BRADI, I1I5I8_BRADI, I1I7A3_BRADI, I1IUL5_BRADI, I1J2P6_BRADI -> Cytochrome b6f complex assembly
A0A2K2CFB4, I1GL81_BRADI, I1GP29_BRADI, I1GVC5_BRADI, I1GX33_BRADI, I1H5V9_BRADI, I1HWE4_BRADI, I1HWL6_BRADI, I1HY45_BRADI, I1HZP2_BRADI, I1I6H9_BRADI, I1I748_BRADI, I1IBH1_BRADI, I1IEB0_BRADI, I1IKN0_BRADI, I1IWB2_BRADI, I1IZW7_BRADI, I1J0D2_BRADI, I1J335_BRADI -> Mixed, incl. Plastid-lipid-associated protein, and Protein of unknown function DUF3611
A0A2K2CFB4, I1GVC5_BRADI, I1H5V9_BRADI, I1HWE4_BRADI, I1HWL6_BRADI, I1HY45_BRADI, I1HZP2_BRADI, I1I748_BRADI, I1IBH1_BRADI, I1IEB0_BRADI, I1IWB2_BRADI, I1IZW7_BRADI -> Mixed, incl. Protein of unknown function DUF3611, and TPM domain
I1GVC5_BRADI, I1HY45_BRADI, I1HZP2_BRADI, I1I748_BRADI, I1IZW7_BRADI -> Protein of unknown function DUF3611, and Plastoglobule
A0A2K2CFB4, I1HWE4_BRADI, I1HWL6_BRADI, I1IEB0_BRADI, I1IWB2_BRADI -> Mixed, incl. TPM domain, and Protein of unknown function DUF4079
I1GL81_BRADI, I1GP29_BRADI, I1GX33_BRADI, I1I6H9_BRADI, I1IKN0_BRADI, I1J0D2_BRADI, I1J335_BRADI -> Plastid-lipid-associated protein, and TPMT family
A0A0Q3FXQ2, A0A0Q3GL31, A0A0Q3HK22, LOC104583363, A0A0Q3JXT8, LOC100822404, LOC100825344, I1GLE9_BRADI, I1GMX0_BRADI, I1H7E8_BRADI, I1HCA4_BRADI, I1HF91_BRADI, I1HGC5_BRADI, I1HGU1_BRADI, I1HP04_BRADI, I1HWP1_BRADI, I1IAI7_BRADI, I1IB93_BRADI, I1IY63_BRADI -> Mixed, incl. Photosystem II assembly, and NHL repeat
A0A0Q3JXT8, LOC100822404, LOC100825344, I1GMX0_BRADI, I1H7E8_BRADI, I1HCA4_BRADI, I1HF91_BRADI, I1HGC5_BRADI, I1HGU1_BRADI, I1HP04_BRADI, I1HWP1_BRADI, I1IAI7_BRADI, I1IB93_BRADI, I1IY63_BRADI -> Mixed, incl. Photosystem II assembly, and NHL repeat
A0A0Q3JXT8, LOC100822404, LOC100825344, I1GMX0_BRADI, I1IY63_BRADI -> Mixed, incl. NHL repeat, and Peroxiredoxin-like 2A/B/C
I1H7E8_BRADI, I1HF91_BRADI, I1HGC5_BRADI, I1HP04_BRADI, I1HWP1_BRADI, I1IAI7_BRADI, I1IB93_BRADI -> Mixed, incl. Low psii accumulation1 / Rep27, and Photosystem II assembly
A0A0Q3HCF0, A0A0Q3IB83, A0A0Q3INV8, A0A0Q3J6D8, A0A0Q3S9V4, A0A2K2CJ17, A0A2K2CLI7, A0A2K2D4B3, I1GTC4_BRADI, I1GXH3_BRADI, I1H8W4_BRADI, I1H9W9_BRADI, I1HIX0_BRADI, I1HMJ1_BRADI, I1I678_BRADI, I1IZJ8_BRADI -> FCERI mediated MAPK activation, and Histone H3-K27 trimethylation
A0A0Q3HCF0, A0A0Q3IB83, A0A2K2CLI7, I1GTC4_BRADI, I1GXH3_BRADI, I1H8W4_BRADI, I1H9W9_BRADI, I1HIX0_BRADI, I1HMJ1_BRADI, I1I678_BRADI, I1IZJ8_BRADI -> Mixed, incl. FCERI mediated MAPK activation, and Histone H3-K27 trimethylation
I1GTC4_BRADI, I1GXH3_BRADI, I1H9W9_BRADI, I1HIX0_BRADI, I1HMJ1_BRADI, I1IZJ8_BRADI -> Mixed, incl. Histone H3-K27 trimethylation, and Peptidyl-threonine dephosphorylation
A0A0Q3F9Q3, A0A0Q3G2G4, LOC112270631, A0A0Q3GP18, LOC100826084, A0A0Q3HEV3, A0A0Q3HLZ7, A0A0Q3IDE5, A0A0Q3KUZ7, A0A0Q3L0K4, LOC100832425, A0A0Q3LFU4, LOC100828821, LOC100824623, LOC100844091, LOC100838886, LOC100840277, A0A2K2CJ82, LOC106866713, A0A2K2CTG1, LOC100828780, A0A2K2D9L0, A0A2K2DAE2, A0A2K2DD45, A0A2K2DIG2, LOC100835473, A0A2K2DS65, LOC100842373, A0A2K2DTU3, I1GN07_BRADI, I1GNQ9_BRADI, I1GPR7_BRADI, I1GQ92_BRADI, I1GZY8_BRADI, I1H0Y2_BRADI, I1H1I7_BRADI, I1H6U2_BRADI, I1H7J4_BRADI, I1HDN2_BRADI, I1HEA5_BRADI, I1HI34_BRADI, I1HJW7_BRADI, I1HL39_BRADI, I1HM84_BRADI, I1HMC4_BRADI, I1HMZ6_BRADI, I1HND1_BRADI, I1HPB1_BRADI, I1HQ38_BRADI, I1HQJ9_BRADI, I1I232_BRADI, I1I2E0_BRADI, I1I2W9_BRADI, I1IH08_BRADI, I1IH48_BRADI, I1IHR2_BRADI, I1IN46_BRADI, I1IQN4_BRADI, I1IRS3_BRADI, I1J320_BRADI -> Mixed, incl. Protein of unknown function DUF594, and Annexin
A0A0Q3F9Q3, A0A0Q3G2G4, LOC112270631, A0A0Q3GP18, LOC100826084, A0A0Q3HEV3, A0A0Q3HLZ7, A0A0Q3IDE5, A0A0Q3KUZ7, A0A0Q3L0K4, LOC100832425, A0A0Q3LFU4, LOC100828821, LOC100824623, LOC100844091, LOC100838886, LOC100840277, LOC106866713, A0A2K2CTG1, A0A2K2D9L0, A0A2K2DAE2, A0A2K2DD45, A0A2K2DIG2, LOC100835473, A0A2K2DS65, LOC100842373, A0A2K2DTU3, I1GNQ9_BRADI, I1GPR7_BRADI, I1GQ92_BRADI, I1GZY8_BRADI, I1H0Y2_BRADI, I1H1I7_BRADI, I1H7J4_BRADI, I1HDN2_BRADI, I1HEA5_BRADI, I1HI34_BRADI, I1HJW7_BRADI, I1HL39_BRADI, I1HM84_BRADI, I1HMC4_BRADI, I1HMZ6_BRADI, I1HND1_BRADI, I1HPB1_BRADI, I1HQ38_BRADI, I1HQJ9_BRADI, I1I232_BRADI, I1I2E0_BRADI, I1IH08_BRADI, I1IH48_BRADI, I1IHR2_BRADI, I1IN46_BRADI, I1IQN4_BRADI, I1IRS3_BRADI, I1J320_BRADI -> Mixed, incl. Protein of unknown function DUF594, and Annexin
A0A0Q3F9Q3, A0A0Q3G2G4, LOC100826084, A0A0Q3HLZ7, A0A0Q3IDE5, A0A0Q3KUZ7, A0A0Q3L0K4, LOC100832425, A0A0Q3LFU4, LOC100828821, LOC100824623, LOC100844091, LOC100838886, LOC100840277, LOC106866713, A0A2K2CTG1, A0A2K2D9L0, A0A2K2DAE2, A0A2K2DIG2, LOC100835473, A0A2K2DS65, LOC100842373, A0A2K2DTU3, I1GNQ9_BRADI, I1GPR7_BRADI, I1GQ92_BRADI, I1GZY8_BRADI, I1H0Y2_BRADI, I1H1I7_BRADI, I1H7J4_BRADI, I1HDN2_BRADI, I1HEA5_BRADI, I1HI34_BRADI, I1HJW7_BRADI, I1HL39_BRADI, I1HM84_BRADI, I1HMC4_BRADI, I1HMZ6_BRADI, I1HND1_BRADI, I1HQ38_BRADI, I1HQJ9_BRADI, I1I232_BRADI, I1I2E0_BRADI, I1IH08_BRADI, I1IH48_BRADI, I1IHR2_BRADI, I1IN46_BRADI, I1IQN4_BRADI, I1IRS3_BRADI, I1J320_BRADI -> Mixed, incl. Protein of unknown function DUF594, and Annexin
A0A0Q3F9Q3, LOC100826084, A0A0Q3HLZ7, A0A0Q3KUZ7, A0A0Q3L0K4, LOC100832425, A0A0Q3LFU4, LOC100828821, LOC100824623, LOC100844091, LOC100838886, LOC100840277, A0A2K2CTG1, A0A2K2D9L0, A0A2K2DAE2, A0A2K2DIG2, LOC100835473, A0A2K2DS65, LOC100842373, A0A2K2DTU3, I1GNQ9_BRADI, I1GPR7_BRADI, I1GQ92_BRADI, I1GZY8_BRADI, I1H0Y2_BRADI, I1H1I7_BRADI, I1H7J4_BRADI, I1HDN2_BRADI, I1HEA5_BRADI, I1HI34_BRADI, I1HJW7_BRADI, I1HL39_BRADI, I1HMC4_BRADI, I1HMZ6_BRADI, I1HND1_BRADI, I1HQ38_BRADI, I1HQJ9_BRADI, I1I232_BRADI, I1I2E0_BRADI, I1IH08_BRADI, I1IH48_BRADI, I1IHR2_BRADI, I1IQN4_BRADI, I1IRS3_BRADI, I1J320_BRADI -> Mixed, incl. Protein of unknown function DUF594, and Annexin
A0A0Q3F9Q3, LOC100826084, A0A0Q3HLZ7, A0A0Q3L0K4, LOC100832425, A0A0Q3LFU4, LOC100828821, LOC100824623, LOC100844091, LOC100838886, A0A2K2D9L0, A0A2K2DAE2, A0A2K2DIG2, LOC100835473, A0A2K2DS65, LOC100842373, I1GNQ9_BRADI, I1GPR7_BRADI, I1GQ92_BRADI, I1GZY8_BRADI, I1H0Y2_BRADI, I1H1I7_BRADI, I1H7J4_BRADI, I1HDN2_BRADI, I1HEA5_BRADI, I1HI34_BRADI, I1HJW7_BRADI, I1HL39_BRADI, I1HMC4_BRADI, I1HMZ6_BRADI, I1HND1_BRADI, I1HQ38_BRADI, I1HQJ9_BRADI, I1I232_BRADI, I1I2E0_BRADI, I1IH08_BRADI, I1IH48_BRADI, I1IQN4_BRADI, I1IRS3_BRADI, I1J320_BRADI -> Mixed, incl. Annexin, and Protein of unknown function DUF594
A0A0Q3F9Q3, LOC100826084, A0A0Q3HLZ7, LOC100832425, A0A0Q3LFU4, LOC100824623, LOC100844091, LOC100838886, A0A2K2D9L0, A0A2K2DAE2, A0A2K2DIG2, LOC100835473, A0A2K2DS65, LOC100842373, I1GNQ9_BRADI, I1GPR7_BRADI, I1GQ92_BRADI, I1GZY8_BRADI, I1H0Y2_BRADI, I1H1I7_BRADI, I1H7J4_BRADI, I1HDN2_BRADI, I1HEA5_BRADI, I1HJW7_BRADI, I1HMZ6_BRADI, I1HND1_BRADI, I1HQ38_BRADI, I1HQJ9_BRADI, I1I232_BRADI, I1I2E0_BRADI, I1IH08_BRADI, I1IH48_BRADI, I1IQN4_BRADI, I1IRS3_BRADI, I1J320_BRADI -> Mostly uncharacterized, incl. Annexin, and Sigma intracellular receptor 2
A0A0Q3F9Q3, LOC100826084, A0A0Q3HLZ7, LOC100832425, A0A0Q3LFU4, LOC100844091, LOC100838886, A0A2K2D9L0, A0A2K2DAE2, A0A2K2DIG2, LOC100835473, A0A2K2DS65, LOC100842373, I1GNQ9_BRADI, I1GQ92_BRADI, I1GZY8_BRADI, I1H7J4_BRADI, I1HDN2_BRADI, I1HEA5_BRADI, I1HJW7_BRADI, I1HMZ6_BRADI, I1HND1_BRADI, I1HQ38_BRADI, I1HQJ9_BRADI, I1I232_BRADI, I1I2E0_BRADI, I1IH08_BRADI, I1IH48_BRADI, I1IQN4_BRADI, I1IRS3_BRADI -> Mixed, incl. Annexin, and Sigma intracellular receptor 2
A0A0Q3F9Q3, LOC100826084, LOC100844091, LOC100838886, A0A2K2D9L0, A0A2K2DAE2, LOC100835473, A0A2K2DS65, LOC100842373, I1GNQ9_BRADI, I1GZY8_BRADI, I1HDN2_BRADI, I1HJW7_BRADI, I1HMZ6_BRADI, I1HND1_BRADI, I1HQ38_BRADI, I1HQJ9_BRADI, I1IH08_BRADI, I1IH48_BRADI, I1IQN4_BRADI, I1IRS3_BRADI -> Mixed, incl. Annexin, and Sigma intracellular receptor 2
LOC100826084, LOC100838886, A0A2K2D9L0, A0A2K2DAE2, LOC100835473, A0A2K2DS65, LOC100842373, I1GZY8_BRADI, I1HDN2_BRADI, I1HJW7_BRADI, I1HMZ6_BRADI, I1HND1_BRADI, I1HQ38_BRADI, I1IH08_BRADI, I1IH48_BRADI, I1IQN4_BRADI -> Mixed, incl. Annexin, and Acyl-ACP thioesterase
